# Cellular respiration > tricarboxylic acid cycle > mitochondrial NAD-dependent malate dehydrogenase

Organism: Hordeum vulgare
Source: MapMan bin assignment (PLAZA 5.0)

Genes assigned to this bin (2):
- Horvu_MOREX_1H01G586200
- Horvu_MOREX_3H01G343500

Identifier: 2.3.8
Parent bin: Cellular respiration > tricarboxylic acid cycle
